Pathway: RNA degradation - Treponema pedis
KEGG pathway tped03018
Organism: Treponema pedis (Prokaryotes > Bacteria > Spirochaetota > Treponema)
Projected from a reference pathway through KEGG orthologs, so not all of it need apply to this organism.
Class: Genetic Information Processing > Folding, sorting and degradation

Genes
eno (TPE_0252): phosphopyruvate hydratase [K01689; EC 4.2.1.11]
pnp (TPE_0960): polynucleotide phosphorylase/polyadenylase [K00962; EC 2.7.7.8]
TPE_2131: DEAD/DEAH box helicase [K05592; EC 5.6.2.7]
TPE_0387: ATP-dependent DNA helicase RecQ [K03654; EC 5.6.2.4]
recQ (TPE_2806): ATP-dependent DNA helicase RecQ [K03654; EC 5.6.2.4]
rho (TPE_1544): transcription termination factor Rho [K03628]
TPE_1140: 2,3 cyclic-nucleotide 2-phosphodiesterase [K18682; EC 3.1.-.-]
pfk (TPE_2769): diphosphate--fructose-6-phosphate 1-phosphotransferase [K00850; EC 2.7.1.11]
dnaK (TPE_2015): molecular chaperone DnaK [K04043]
groEL (TPE_2318): chaperonin GroEL [K04077; EC 5.6.1.7]
TPE_2523: polyA polymerase [K00970; EC 2.7.7.19]
